Organism: Oryza brachyantha
Source: MapMan bin assignment (PLAZA 5.0)

Genes assigned to this bin (3):
- LOC102709619 (katanin p80 WD40 repeat-containing subunit B1 homolog KTN80.1-like)
- LOC102709771 (katanin p80 WD40 repeat-containing subunit B1 homolog KTN80.3-like)
- LOC102719379 (katanin p80 WD40 repeat-containing subunit B1 homolog KTN80.4-like)

MapMan bin: Cell cycle organisation > cytokinesis > phragmoplast disassembly > Katanin ATP-dependent microtubule severing complex > regulatory component
Identifier: 13.4.4.2.2
Parent bin: Cell cycle organisation > cytokinesis > phragmoplast disassembly > Katanin ATP-dependent microtubule severing complex
